Clusters of the STRING functional association network
Organism: Capsella rubella

Mixed, incl. Pollen allergen Ole e 1 family, and Cellular response to glucose starvation: R0EW86_9BRAS, R0GUH2_9BRAS, R0H505_9BRAS, R0HAA3_9BRAS, R0HF73_9BRAS, R0HPK2_9BRAS
LSD1 zinc finger, and MSP (Major sperm protein) domain: R0F556_9BRAS, R0F6R0_9BRAS, R0FAF4_9BRAS, R0GPG4_9BRAS, R0GUJ4_9BRAS
Mixed, incl. Copine, C2B domain, and Gibberellin 20-oxidase activity: R0FSU6_9BRAS, R0FU62_9BRAS, R0GNM2_9BRAS, R0GXM6_9BRAS, R0IKI1_9BRAS
Mixed, incl. Regulator of Vps4 activity in the MVB pathway, and Putative cyclase: R0FQ87_9BRAS, R0FSA3_9BRAS, R0FVK6_9BRAS, R0G8H2_9BRAS, R0GHQ9_9BRAS, R0GKS9_9BRAS, R0GL96_9BRAS, R0GTR1_9BRAS, R0GY61_9BRAS, R0H5H7_9BRAS, R0HCK0_9BRAS, R0HEJ2_9BRAS, R0I2Y1_9BRAS, R0IHJ2_9BRAS, R0IK53_9BRAS
Mixed, incl. Regulator of Vps4 activity in the MVB pathway, and Putative cyclase: R0FVK6_9BRAS, R0G8H2_9BRAS, R0GHQ9_9BRAS, R0GKS9_9BRAS, R0GL96_9BRAS, R0GY61_9BRAS, R0H5H7_9BRAS, R0HEJ2_9BRAS, R0IHJ2_9BRAS, R0IK53_9BRAS
Mixed, incl. Regulator of Vps4 activity in the MVB pathway, and Pentacotripeptide-repeat region of PRORP: R0G8H2_9BRAS, R0GKS9_9BRAS, R0H5H7_9BRAS, R0IHJ2_9BRAS, R0IK53_9BRAS
Mixed, incl. Kunitz inhibitor STI-like superfamily, and Spartin-like: R0F129_9BRAS, R0F3F3_9BRAS, R0F6X6_9BRAS, R0F7M4_9BRAS, R0FJA7_9BRAS, R0FMW3_9BRAS, R0FPL8_9BRAS, R0FW81_9BRAS, R0FXC0_9BRAS, R0FYW6_9BRAS, R0FZK5_9BRAS, R0G4Z5_9BRAS, R0G795_9BRAS, R0GAG4_9BRAS, R0GBV2_9BRAS, R0GDL7_9BRAS, R0GDT2_9BRAS, R0GIF9_9BRAS, R0GIH8_9BRAS, R0GIM8_9BRAS, R0GIX1_9BRAS, R0GKA0_9BRAS, R0GPF1_9BRAS, R0GS80_9BRAS, R0GWE3_9BRAS, R0GY30_9BRAS, R0GZ46_9BRAS, R0H0Q2_9BRAS, R0H1I0_9BRAS, R0HBQ5_9BRAS, R0HC68_9BRAS, R0HHZ2_9BRAS, R0HNZ8_9BRAS, R0HP31_9BRAS, R0HTC8_9BRAS, R0HX94_9BRAS, R0I2N1_9BRAS, R0IDW6_9BRAS, R0IGK3_9BRAS, R0IMK1_9BRAS, R0IMN3_9BRAS, R0IPB6_9BRAS, R0IQW8_9BRAS
Mostly uncharacterized, incl. Spartin-like, and Interferon gamma signaling: R0F129_9BRAS, R0F7M4_9BRAS, R0FJA7_9BRAS, R0FMW3_9BRAS, R0FPL8_9BRAS, R0FZK5_9BRAS, R0G4Z5_9BRAS, R0GAG4_9BRAS, R0GBV2_9BRAS, R0GDT2_9BRAS, R0GIM8_9BRAS, R0GKA0_9BRAS, R0GPF1_9BRAS, R0GS80_9BRAS, R0GWE3_9BRAS, R0GY30_9BRAS, R0GZ46_9BRAS, R0H0Q2_9BRAS, R0H1I0_9BRAS, R0HC68_9BRAS, R0HHZ2_9BRAS, R0HNZ8_9BRAS, R0HTC8_9BRAS, R0I2N1_9BRAS, R0IDW6_9BRAS, R0IMN3_9BRAS, R0IPB6_9BRAS, R0IQW8_9BRAS
Mostly uncharacterized, incl. Protein LAZY1, and Regulation of transposition: R0F129_9BRAS, R0F7M4_9BRAS, R0FJA7_9BRAS, R0GDT2_9BRAS, R0GIM8_9BRAS, R0GKA0_9BRAS, R0GPF1_9BRAS, R0GS80_9BRAS, R0GY30_9BRAS, R0GZ46_9BRAS, R0H0Q2_9BRAS, R0HHZ2_9BRAS, R0HNZ8_9BRAS, R0HTC8_9BRAS, R0I2N1_9BRAS, R0IDW6_9BRAS, R0IMN3_9BRAS, R0IPB6_9BRAS
Mixed, incl. Protein LAZY1, and Regulation of transposition: R0GS80_9BRAS, R0HNZ8_9BRAS, R0HTC8_9BRAS, R0IMN3_9BRAS, R0IPB6_9BRAS
Mixed, incl. HR-like lesion-inducer, and Lipoprotein: R0GKA0_9BRAS, R0GY30_9BRAS, R0GZ46_9BRAS, R0I2N1_9BRAS, R0IDW6_9BRAS
Mixed, incl. Spartin-like, and Interferon gamma signaling: R0FMW3_9BRAS, R0FPL8_9BRAS, R0FZK5_9BRAS, R0G4Z5_9BRAS, R0GAG4_9BRAS, R0GBV2_9BRAS, R0GWE3_9BRAS, R0H1I0_9BRAS, R0HC68_9BRAS, R0IQW8_9BRAS
Spartin-like, and Phagocytosis: R0FPL8_9BRAS, R0G4Z5_9BRAS, R0GBV2_9BRAS, R0GWE3_9BRAS, R0H1I0_9BRAS
Mixed, incl. Kunitz inhibitor STI-like superfamily, and Potato inhibitor I family: R0F3F3_9BRAS, R0F6X6_9BRAS, R0FW81_9BRAS, R0FXC0_9BRAS, R0FYW6_9BRAS, R0G795_9BRAS, R0GDL7_9BRAS, R0GIF9_9BRAS, R0GIH8_9BRAS, R0GIX1_9BRAS, R0HBQ5_9BRAS, R0HP31_9BRAS, R0HX94_9BRAS, R0IGK3_9BRAS, R0IMK1_9BRAS
Mixed, incl. VID27 C-terminal WD40-like domain, and Phospholipase A1-II: R0F3F3_9BRAS, R0F6X6_9BRAS, R0FW81_9BRAS, R0HBQ5_9BRAS, R0HP31_9BRAS, R0IMK1_9BRAS
Ded1/Dbp1, DEAD-box helicase domain, and Annexin D, plant: R0G7S3_9BRAS, R0GQT5_9BRAS, R0H899_9BRAS, R0HBD9_9BRAS, R0HDQ6_9BRAS, R0IE22_9BRAS
Kunitz inhibitor STI-like superfamily, and Potato inhibitor I family: R0FXC0_9BRAS, R0FYW6_9BRAS, R0G795_9BRAS, R0GIF9_9BRAS, R0HX94_9BRAS, R0IGK3_9BRAS
Mixed, incl. Triglyceride lipase activity, and Patatin-like phospholipase: R0EUB5_9BRAS, R0EUS5_9BRAS, R0EZQ6_9BRAS, R0F406_9BRAS, R0F700_9BRAS, R0FP85_9BRAS, R0FXG6_9BRAS, R0GA96_9BRAS, R0GDU6_9BRAS, R0GMU8_9BRAS, R0GQ43_9BRAS, R0GUJ9_9BRAS, R0GW45_9BRAS, R0H2R2_9BRAS, R0H3Z6_9BRAS, R0H4C6_9BRAS, R0HD29_9BRAS, R0HG21_9BRAS, R0HXT5_9BRAS, R0HZ89_9BRAS, R0I1A6_9BRAS, R0I9W3_9BRAS, R0IDD5_9BRAS, R0IL13_9BRAS, R0ILW8_9BRAS, R0IMX9_9BRAS
Mixed, incl. Triglyceride lipase activity, and Phospholipase A1 activity: R0EUB5_9BRAS, R0EUS5_9BRAS, R0F406_9BRAS, R0F700_9BRAS, R0FP85_9BRAS, R0FXG6_9BRAS, R0GA96_9BRAS, R0GDU6_9BRAS, R0GMU8_9BRAS, R0GW45_9BRAS, R0H2R2_9BRAS, R0H3Z6_9BRAS, R0HG21_9BRAS, R0HXT5_9BRAS, R0HZ89_9BRAS, R0I1A6_9BRAS, R0I9W3_9BRAS, R0IDD5_9BRAS, R0IL13_9BRAS, R0ILW8_9BRAS, R0IMX9_9BRAS
Mixed, incl. Patatin-like phospholipase, and Copine: R0F406_9BRAS, R0F700_9BRAS, R0FP85_9BRAS, R0FXG6_9BRAS, R0GA96_9BRAS, R0GDU6_9BRAS, R0GMU8_9BRAS, R0GW45_9BRAS, R0H2R2_9BRAS, R0H3Z6_9BRAS, R0I1A6_9BRAS, R0IDD5_9BRAS, R0IL13_9BRAS, R0ILW8_9BRAS, R0IMX9_9BRAS
Patatin-like phospholipase, and Phospholipase A2: R0FP85_9BRAS, R0FXG6_9BRAS, R0GA96_9BRAS, R0I1A6_9BRAS, R0ILW8_9BRAS
Mixed, incl. Copine, C2B domain, and Domain of unknown function DUF1221: R0F406_9BRAS, R0F700_9BRAS, R0H3Z6_9BRAS, R0IL13_9BRAS, R0IMX9_9BRAS
Triacylglycerol lipase OBL1-like, and Phospholipase A1-II: R0EUB5_9BRAS, R0EUS5_9BRAS, R0HG21_9BRAS, R0HXT5_9BRAS, R0HZ89_9BRAS, R0I9W3_9BRAS
Mixed, incl. Regulation of cellular response to heat, and Patatin-like phospholipase: R0EZQ6_9BRAS, R0GQ43_9BRAS, R0GUJ9_9BRAS, R0H4C6_9BRAS, R0HD29_9BRAS
Leucine Rich Repeat, and Leucine-rich repeats, outliers: R0ESQ5_9BRAS, R0ETZ0_9BRAS, R0ETZ5_9BRAS, R0EUR1_9BRAS, R0EVS4_9BRAS, R0F0X5_9BRAS, R0F3B2_9BRAS, R0F9D8_9BRAS, R0FHB5_9BRAS, R0FL55_9BRAS, R0FLT6_9BRAS, R0FM43_9BRAS, R0FM67_9BRAS, R0FR93_9BRAS, R0FU66_9BRAS, R0FZS6_9BRAS, R0G156_9BRAS, R0G1C4_9BRAS, R0G321_9BRAS, R0G3J1_9BRAS, R0G707_9BRAS, R0GAG7_9BRAS, R0GB64_9BRAS, R0GBP1_9BRAS, R0GFE2_9BRAS, R0GGI9_9BRAS, R0GLI6_9BRAS, R0GNN7_9BRAS, R0GPW4_9BRAS, R0GS28_9BRAS, R0H0V0_9BRAS, R0H137_9BRAS, R0H1C7_9BRAS, R0H497_9BRAS, R0H9X6_9BRAS, R0HF31_9BRAS, R0HH33_9BRAS, R0HI89_9BRAS, R0HJC6_9BRAS, R0HJI2_9BRAS, R0HLH6_9BRAS, R0HQN2_9BRAS, R0HQT9_9BRAS, R0HRJ4_9BRAS, R0HTB0_9BRAS, R0HTM5_9BRAS, R0HW81_9BRAS, R0I3Z7_9BRAS, R0I645_9BRAS, R0I7B6_9BRAS, R0I7X0_9BRAS, R0I941_9BRAS, R0I952_9BRAS, R0I9U0_9BRAS, R0IAI5_9BRAS, R0IDP9_9BRAS, R0IHC2_9BRAS, R0IK08_9BRAS, R0INL7_9BRAS, R0IPA3_9BRAS
Mixed, incl. Leucine Rich Repeat, and Peptide hormone binding: R0ESQ5_9BRAS, R0ETZ0_9BRAS, R0ETZ5_9BRAS, R0EUR1_9BRAS, R0EVS4_9BRAS, R0F0X5_9BRAS, R0F3B2_9BRAS, R0F9D8_9BRAS, R0FL55_9BRAS, R0FLT6_9BRAS, R0FM43_9BRAS, R0FM67_9BRAS, R0FR93_9BRAS, R0FU66_9BRAS, R0FZS6_9BRAS, R0G156_9BRAS, R0G1C4_9BRAS, R0G321_9BRAS, R0G3J1_9BRAS, R0G707_9BRAS, R0GAG7_9BRAS, R0GB64_9BRAS, R0GBP1_9BRAS, R0GFE2_9BRAS, R0GNN7_9BRAS, R0GPW4_9BRAS, R0GS28_9BRAS, R0H0V0_9BRAS, R0H137_9BRAS, R0H1C7_9BRAS, R0H497_9BRAS, R0H9X6_9BRAS, R0HF31_9BRAS, R0HI89_9BRAS, R0HJC6_9BRAS, R0HJI2_9BRAS, R0HLH6_9BRAS, R0HQN2_9BRAS, R0HQT9_9BRAS, R0HRJ4_9BRAS, R0HTB0_9BRAS, R0HW81_9BRAS, R0I3Z7_9BRAS, R0I645_9BRAS, R0I7X0_9BRAS, R0I941_9BRAS, R0I952_9BRAS, R0I9U0_9BRAS, R0IAI5_9BRAS, R0IHC2_9BRAS, R0IK08_9BRAS, R0INL7_9BRAS, R0IPA3_9BRAS
Mixed, incl. Leucine Rich Repeat, and Leucine Rich Repeat: R0ESQ5_9BRAS, R0ETZ0_9BRAS, R0ETZ5_9BRAS, R0EUR1_9BRAS, R0EVS4_9BRAS, R0F0X5_9BRAS, R0F9D8_9BRAS, R0FL55_9BRAS, R0FM43_9BRAS, R0FM67_9BRAS, R0FU66_9BRAS, R0FZS6_9BRAS, R0G156_9BRAS, R0G1C4_9BRAS, R0G321_9BRAS, R0G3J1_9BRAS, R0G707_9BRAS, R0GAG7_9BRAS, R0GB64_9BRAS, R0GBP1_9BRAS, R0GFE2_9BRAS, R0GNN7_9BRAS, R0GPW4_9BRAS, R0GS28_9BRAS, R0H0V0_9BRAS, R0H137_9BRAS, R0H1C7_9BRAS, R0H497_9BRAS, R0H9X6_9BRAS, R0HF31_9BRAS, R0HI89_9BRAS, R0HJC6_9BRAS, R0HJI2_9BRAS, R0HLH6_9BRAS, R0HQN2_9BRAS, R0HQT9_9BRAS, R0HTB0_9BRAS, R0HW81_9BRAS, R0I3Z7_9BRAS, R0I645_9BRAS, R0I7X0_9BRAS, R0I941_9BRAS, R0I952_9BRAS, R0IAI5_9BRAS, R0IHC2_9BRAS, R0IK08_9BRAS, R0INL7_9BRAS, R0IPA3_9BRAS
Mixed, incl. C-JID domain, and Receptor-like protein 23-like: R0ESQ5_9BRAS, R0ETZ5_9BRAS, R0EUR1_9BRAS, R0F0X5_9BRAS, R0F9D8_9BRAS, R0FL55_9BRAS, R0FM43_9BRAS, R0FM67_9BRAS, R0FU66_9BRAS, R0G156_9BRAS, R0G321_9BRAS, R0G3J1_9BRAS, R0G707_9BRAS, R0GB64_9BRAS, R0GFE2_9BRAS, R0GNN7_9BRAS, R0GPW4_9BRAS, R0GS28_9BRAS, R0H0V0_9BRAS, R0H137_9BRAS, R0H1C7_9BRAS, R0H497_9BRAS, R0H9X6_9BRAS, R0HF31_9BRAS, R0HI89_9BRAS, R0HJC6_9BRAS, R0HJI2_9BRAS, R0HLH6_9BRAS, R0HQN2_9BRAS, R0HQT9_9BRAS, R0HW81_9BRAS, R0I3Z7_9BRAS, R0I645_9BRAS, R0I952_9BRAS, R0IAI5_9BRAS, R0IHC2_9BRAS, R0INL7_9BRAS, R0IPA3_9BRAS
Mixed, incl. C-JID domain, and Receptor-like protein 23-like: R0ESQ5_9BRAS, R0ETZ5_9BRAS, R0EUR1_9BRAS, R0F0X5_9BRAS, R0F9D8_9BRAS, R0FL55_9BRAS, R0FM43_9BRAS, R0FM67_9BRAS, R0FU66_9BRAS, R0G156_9BRAS, R0G321_9BRAS, R0G707_9BRAS, R0GB64_9BRAS, R0GNN7_9BRAS, R0GPW4_9BRAS, R0H0V0_9BRAS, R0H137_9BRAS, R0H497_9BRAS, R0H9X6_9BRAS, R0HF31_9BRAS, R0HI89_9BRAS, R0HJC6_9BRAS, R0HJI2_9BRAS, R0HLH6_9BRAS, R0HQN2_9BRAS, R0HQT9_9BRAS, R0HW81_9BRAS, R0I3Z7_9BRAS, R0I645_9BRAS, R0I952_9BRAS, R0IAI5_9BRAS, R0IHC2_9BRAS, R0IPA3_9BRAS
Mixed, incl. C-JID domain, and Receptor-like protein 23-like: R0ESQ5_9BRAS, R0ETZ5_9BRAS, R0EUR1_9BRAS, R0F9D8_9BRAS, R0FM67_9BRAS, R0FU66_9BRAS, R0GB64_9BRAS, R0GNN7_9BRAS, R0H0V0_9BRAS, R0H497_9BRAS, R0HF31_9BRAS, R0HJC6_9BRAS, R0HJI2_9BRAS, R0HLH6_9BRAS, R0HQN2_9BRAS, R0HQT9_9BRAS, R0HW81_9BRAS, R0I645_9BRAS, R0I952_9BRAS, R0IAI5_9BRAS, R0IHC2_9BRAS
Mixed, incl. C-JID domain, and Receptor-like protein 23-like: R0ESQ5_9BRAS, R0ETZ5_9BRAS, R0FM67_9BRAS, R0FU66_9BRAS, R0GB64_9BRAS, R0GNN7_9BRAS, R0H0V0_9BRAS, R0H497_9BRAS, R0HJI2_9BRAS, R0HLH6_9BRAS, R0HQN2_9BRAS, R0HQT9_9BRAS, R0I645_9BRAS, R0IAI5_9BRAS, R0IHC2_9BRAS
Mixed, incl. C-JID domain, and Receptor-like protein 23-like: R0ETZ5_9BRAS, R0FM67_9BRAS, R0H0V0_9BRAS, R0HJI2_9BRAS, R0HLH6_9BRAS, R0HQN2_9BRAS, R0HQT9_9BRAS, R0I645_9BRAS, R0IAI5_9BRAS, R0IHC2_9BRAS
Mixed, incl. Leucine-rich repeats, typical (most populated) subfamily, and Structural constituent of cell wall: R0FM67_9BRAS, R0H0V0_9BRAS, R0HQN2_9BRAS, R0HQT9_9BRAS, R0IHC2_9BRAS
CCR4-NOT complex: R0EWA1_9BRAS, R0F1H8_9BRAS, R0FC19_9BRAS, R0FIE9_9BRAS, R0FJG0_9BRAS, R0FMI6_9BRAS, R0FSF2_9BRAS, R0FSU5_9BRAS, R0FT43_9BRAS, R0FTN6_9BRAS, R0FTX4_9BRAS, R0FY30_9BRAS, R0G098_9BRAS, R0G6E0_9BRAS, R0GAP3_9BRAS, R0GHZ7_9BRAS, R0GJK4_9BRAS, R0GMX1_9BRAS, R0GNN6_9BRAS, R0GRD7_9BRAS, R0GRW4_9BRAS, R0GRX2_9BRAS, R0GT07_9BRAS, R0GTP9_9BRAS, R0GV44_9BRAS, R0GW94_9BRAS, R0GWS4_9BRAS, R0H0R1_9BRAS, R0H2H0_9BRAS, R0H343_9BRAS, R0H4J7_9BRAS, R0H5F4_9BRAS, R0H729_9BRAS, R0HJL4_9BRAS, R0HJQ3_9BRAS, R0HLG2_9BRAS, R0HWH9_9BRAS, R0I076_9BRAS, R0I3G0_9BRAS, R0IBR7_9BRAS, R0IPE8_9BRAS, R0IRK6_9BRAS
Mixed, incl. Response to symbiotic fungus, and C-JID domain: R0EUR1_9BRAS, R0F9D8_9BRAS, R0HF31_9BRAS, R0HJC6_9BRAS, R0HW81_9BRAS, R0I952_9BRAS
Mixed, incl. Receptor-like protein 23-like, and C-JID domain: R0F0X5_9BRAS, R0FL55_9BRAS, R0FM43_9BRAS, R0G156_9BRAS, R0G321_9BRAS, R0G707_9BRAS, R0GPW4_9BRAS, R0H137_9BRAS, R0H9X6_9BRAS, R0HI89_9BRAS, R0I3Z7_9BRAS, R0IPA3_9BRAS
Mixed, incl. Leucine-rich repeats, typical (most populated) subfamily, and Apical plasma membrane: R0FL55_9BRAS, R0GPW4_9BRAS, R0H137_9BRAS, R0H9X6_9BRAS, R0IPA3_9BRAS
CCR4-NOT complex: R0EWA1_9BRAS, R0F1H8_9BRAS, R0FIE9_9BRAS, R0FJG0_9BRAS, R0FMI6_9BRAS, R0FSF2_9BRAS, R0FT43_9BRAS, R0FTN6_9BRAS, R0FTX4_9BRAS, R0FY30_9BRAS, R0G6E0_9BRAS, R0GAP3_9BRAS, R0GHZ7_9BRAS, R0GJK4_9BRAS, R0GMX1_9BRAS, R0GNN6_9BRAS, R0GRD7_9BRAS, R0GRX2_9BRAS, R0GT07_9BRAS, R0GTP9_9BRAS, R0GV44_9BRAS, R0GW94_9BRAS, R0GWS4_9BRAS, R0H0R1_9BRAS, R0H2H0_9BRAS, R0H343_9BRAS, R0H4J7_9BRAS, R0H5F4_9BRAS, R0H729_9BRAS, R0HJQ3_9BRAS, R0HLG2_9BRAS, R0HWH9_9BRAS, R0I076_9BRAS, R0I3G0_9BRAS, R0IBR7_9BRAS, R0IPE8_9BRAS, R0IRK6_9BRAS
Mixed, incl. Detection of molecule of fungal origin, and Peptide hormone binding: R0ETZ0_9BRAS, R0FZS6_9BRAS, R0G1C4_9BRAS, R0GAG7_9BRAS, R0GBP1_9BRAS, R0I941_9BRAS
Mixed, incl. Receptor-like protein RLP12/44/30/35, and Structural constituent of cell wall: R0FHB5_9BRAS, R0GGI9_9BRAS, R0GLI6_9BRAS, R0HTM5_9BRAS, R0IDP9_9BRAS
